Pentose and glucuronate interconversions - Edwardsiella anguillarum
KEGG pathway ete00040
Organism: Edwardsiella anguillarum (Prokaryotes > Bacteria > Enterobacteria > Edwardsiella)
Projected from a reference pathway through KEGG orthologs, so not all of it need apply to this organism.
Class: Metabolism > Carbohydrate metabolism

[Glucuronate degradation, glucuronate => pyruvate + glyceraldehyde-3P (module M00061, complete in this genome)]
Step 1: D-Glucuronate <=> D-Fructuronate (R01482, EC 5.3.1.12). Catalysed by glucuronate isomerase: uxaC (ETEE_2195).
Step 2: D-Fructuronate <=> D-Mannonate. D-Mannonate + NAD+ <=> D-Fructuronate + NADH + H+ (R02454, EC 1.1.1.57). Catalysed by fructuronate reductase: uxuB (ETEE_0312).
Step 3: D-Mannonate <=> 2-Dehydro-3-deoxy-D-gluconate. D-Mannonate <=> 2-Dehydro-3-deoxy-D-gluconate + H2O (R05606, EC 4.2.1.8). Catalysed by mannonate dehydratase: uxuA (ETEE_0311).
Step 4: 2-Dehydro-3-deoxy-D-gluconate <=> 2-Dehydro-3-deoxy-6-phospho-D-gluconate. ATP + 2-Dehydro-3-deoxy-D-gluconate <=> ADP + 2-Dehydro-3-deoxy-6-phospho-D-gluconate (R01541, EC 2.7.1.45). Catalysed by 2-dehydro-3-deoxygluconokinase: kdgK (ETEE_1608).
Step 5: 2-Dehydro-3-deoxy-6-phospho-D-gluconate <=> Pyruvate + D-Glyceraldehyde 3-phosphate. 2-Dehydro-3-deoxy-6-phospho-D-gluconate <=> D-Glyceraldehyde 3-phosphate + Pyruvate (R05605, EC 4.1.2.14). Catalysed by 2-dehydro-3-deoxyphosphogluconate aldolase / (4S)-4-hydroxy-2-oxoglutarate aldolase: eda (ETEE_3450).

[Galacturonate degradation, bacteria, galacturonate => pyruvate + glyceraldehyde-3P (module M00631, complete in this genome)]
Step 1: D-Galacturonate <=> D-Tagaturonate (R01983, EC 5.3.1.12). Catalysed by glucuronate isomerase: uxaC.
Step 2: D-Tagaturonate => D-Altronate. D-Altronate + NAD+ <=> D-Tagaturonate + NADH + H+ (R02555, EC 1.1.1.58). Catalysed by tagaturonate reductase: uxaB (ETEE_2196).
Step 3: D-Altronate => 2-Dehydro-3-deoxy-D-gluconate. D-Altronate <=> 2-Dehydro-3-deoxy-D-gluconate + H2O (R01540, EC 4.2.1.7). Catalysed by altronate hydrolase: uxaA (ETEE_2197).
Step 4: 2-Dehydro-3-deoxy-D-gluconate <=> 2-Dehydro-3-deoxy-6-phospho-D-gluconate. Reaction R01541 (kdgK), as in step 4 of module M00061.
Step 5: 2-Dehydro-3-deoxy-6-phospho-D-gluconate <=> Pyruvate + D-Glyceraldehyde 3-phosphate. Reaction R05605 (eda), as in step 5 of module M00061.

[Further reactions]
  UDP-glucose <=> UDP-glucuronate. UDP-glucose + H2O + 2 NAD+ <=> UDP-glucuronate + 2 NADH + 2 H+ (R00286, EC 1.1.1.22). Catalysed by UDPglucose 6-dehydrogenase: ugd (ETEE_3146).
  beta-D-Glucuronoside => D-Glucuronate. H2O + beta-D-Glucuronoside <=> D-Glucuronate + Alcohol (R01478, EC 3.2.1.31). Catalysed by beta-glucuronidase: uidA (ETEE_1257).
  D-Glucose 1-phosphate => UDP-glucose. UTP + D-Glucose 1-phosphate <=> Diphosphate + UDP-glucose (R00289, EC 2.7.7.9). Catalysed by UTP--glucose-1-phosphate uridylyltransferase: galU (ETEE_3144), galU (ETEE_3506).
  3-Dehydro-L-gulonate 6-phosphate => L-Xylulose 5-phosphate. 3-Dehydro-L-gulonate 6-phosphate + H+ <=> L-Xylulose 5-phosphate + CO2 (R07125, EC 4.1.1.85). Catalysed by 3-dehydro-L-gulonate-6-phosphate decarboxylase: ulaD (ETEE_1523).
  5-Dehydro-4-deoxy-D-glucuronate <=> (4S)-4,6-Dihydroxy-2,5-dioxohexanoate (R04383, EC 5.3.1.17). Catalysed by 4-deoxy-L-threo-5-hexosulose-uronate ketol-isomerase: kduI (ETEE_3941).
  2-Dehydro-3-deoxy-D-gluconate <=> (4S)-4,6-Dihydroxy-2,5-dioxohexanoate. 2-Dehydro-3-deoxy-D-gluconate + NAD+ <=> (4S)-4,6-Dihydroxy-2,5-dioxohexanoate + NADH + H+ (R01542, EC 1.1.1.127). Catalysed by 2-dehydro-3-deoxy-D-gluconate 5-dehydrogenase: kduD (ETEE_3942).
  D-Ribulose 5-phosphate <=> D-Xylulose 5-phosphate (R01529, EC 5.1.3.1). Catalysed by ribulose-phosphate 3-epimerase: rpe (ETEE_1485).
  D-Arabinose <=> D-Ribulose (R01577, EC 5.3.1.3). Catalysed by L-fucose/D-arabinose isomerase: fucI (ETEE_2045).
  D-Ribulose <=> D-Ribulose 5-phosphate. ATP + D-Ribulose <=> ADP + D-Ribulose 5-phosphate (R01526, EC 2.7.1.16, 2.7.1.47). Catalysed by L-ribulokinase: araB (ETEE_3405); D-ribulokinase: ETEE_1592.
  D-Ribulose => D-Ribulose 1-phosphate. ATP + D-Ribulose <=> ADP + D-Ribulose 1-phosphate (R12695, EC 2.7.1.51). Catalysed by L-fuculokinase: fucK (ETEE_2044).
  D-Ribulose 1-phosphate <=> Glycerone phosphate + Glycolaldehyde (R12696, EC 4.1.2.17). Catalysed by L-fuculose-phosphate aldolase: fucA (ETEE_2049).
  L-Arabinose <=> L-Ribulose (R01761, EC 5.3.1.4). Catalysed by L-arabinose isomerase: araA (ETEE_3403).
  L-Ribulose <=> L-Ribulose 5-phosphate. ATP + L-Ribulose <=> ADP + L-Ribulose 5-phosphate (R02439, EC 2.7.1.16). Catalysed by L-ribulokinase: araB.
  L-Ribulose 5-phosphate <=> L-Xylulose 5-phosphate (R03244, EC 5.1.3.22). Catalysed by L-ribulose-5-phosphate 3-epimerase: ulaE (ETEE_1524).
  L-Ribulose 5-phosphate <=> D-Xylulose 5-phosphate (R05850, EC 5.1.3.4). Catalysed by L-ribulose-5-phosphate 4-epimerase: ulaF (ETEE_1525), araD (ETEE_3404).

[Modules complete in this genome]
  Glucuronate degradation, glucuronate => pyruvate + glyceraldehyde-3P (M00061)
  Galacturonate degradation, bacteria, galacturonate => pyruvate + glyceraldehyde-3P (M00631)
